Pathway: Peptidoglycan biosynthesis - Acinetobacter vivianii
KEGG pathway aviv00550
Organism: Acinetobacter vivianii (Prokaryotes > Bacteria > other Gammaproteobacteria > Acinetobacter)
Derived from the reference map by orthology, which does not show that the pathway is active here.
Class: Metabolism > Glycan biosynthesis and metabolism

Peptidoglycan is a macromolecule made of long aminosugar strands cross-linked by short peptides. It forms the cell wall in bacteria surrounding the cytoplasmic membrane. The glycan strands are typically comprised of repeating N-acetylglucosamine (GlcNAc) and N-acetylmuramic acid (MurNAc) disaccharides. Each MurNAc is linked to a peptide of three to five amino acid residues. Disaccharide subunits are first assembled on the cytoplasmic side of the bacterial membrane on a polyisoprenoid anchor (lipid I and II). Polymerization of disaccharide subunits by transglycosylases and cross-linking of glycan strands by transpeptidases occur on the other side of the membrane. Bacterial cell wall biosynthesis inhibitors form a major class of antibiotics.

Reactions:
  UDP-N-acetyl-alpha-D-glucosamine => UDP-N-acetyl-3-(1-carboxyvinyl)-D-glucosamine. Phosphoenolpyruvate + UDP-N-acetyl-alpha-D-glucosamine <=> UDP-N-acetyl-3-(1-carboxyvinyl)-D-glucosamine + Orthophosphate (R00660, EC 2.5.1.7). Catalysed by UDP-N-acetylglucosamine 1-carboxyvinyltransferase: murA (LF296_03615).
  UDP-N-acetyl-3-(1-carboxyvinyl)-D-glucosamine => UDP-N-acetylmuramate. UDP-N-acetylmuramate + NAD+ <=> UDP-N-acetyl-3-(1-carboxyvinyl)-D-glucosamine + NADH + H+ (R03191, EC 1.3.1.98). Catalysed by UDP-N-acetylmuramate dehydrogenase: murB (LF296_07670).
  UDP-N-acetylmuramate => UDP-N-acetylmuramoyl-L-alanine. ATP + UDP-N-acetylmuramate + L-Alanine <=> ADP + Orthophosphate + UDP-N-acetylmuramoyl-L-alanine (R03193, EC 6.3.2.8). Catalysed by UDP-N-acetylmuramate--alanine ligase: murC (LF296_00745).
  UDP-N-acetylmuramoyl-L-alanine => UDP-N-acetylmuramoyl-L-alanyl-D-glutamate. ATP + UDP-N-acetylmuramoyl-L-alanine + D-Glutamate <=> ADP + Orthophosphate + UDP-N-acetylmuramoyl-L-alanyl-D-glutamate (R02783, EC 6.3.2.9). Catalysed by UDP-N-acetylmuramoylalanine--D-glutamate ligase: murD (LF296_17160).
  UDP-N-acetylmuramoyl-L-alanyl-gamma-D-glutamyl-L-lysine + D-Alanyl-D-alanine => UDPMurNAc(oyl-L-Ala-D-gamma-Glu-L-Lys-D-Ala-D-Ala). ATP + UDP-N-acetylmuramoyl-L-alanyl-gamma-D-glutamyl-L-lysine + D-Alanyl-D-alanine <=> ADP + Orthophosphate + UDPMurNAc(oyl-L-Ala-D-gamma-Glu-L-Lys-D-Ala-D-Ala) (R04573, EC 6.3.2.10). Catalysed by UDP-N-acetylmuramoyl-tripeptide--D-alanyl-D-alanine ligase: murF (LF296_01380).
  UDPMurNAc(oyl-L-Ala-D-gamma-Glu-L-Lys-D-Ala-D-Ala) + di-trans,poly-cis-Undecaprenyl phosphate => MurAc(oyl-L-Ala-D-gamma-Glu-L-Lys-D-Ala-D-Ala)-diphospho-undecaprenol. UDPMurNAc(oyl-L-Ala-D-gamma-Glu-L-Lys-D-Ala-D-Ala) + di-trans,poly-cis-Undecaprenyl phosphate <=> UMP + MurAc(oyl-L-Ala-D-gamma-Glu-L-Lys-D-Ala-D-Ala)-diphospho-undecaprenol (R05629, EC 2.7.8.13). Catalysed by phospho-N-acetylmuramoyl-pentapeptide-transferase: mraY (LF296_01385).
  MurAc(oyl-L-Ala-D-gamma-Glu-L-Lys-D-Ala-D-Ala)-diphospho-undecaprenol => Undecaprenyl-diphospho-N-acetylmuramoyl-(N-acetylglucosamine)-L-alanyl-gamma-D-glutamyl-L-lysyl-D-alanyl-D-alanine. MurAc(oyl-L-Ala-D-gamma-Glu-L-Lys-D-Ala-D-Ala)-diphospho-undecaprenol + UDP-N-acetyl-alpha-D-glucosamine <=> Undecaprenyl-diphospho-N-acetylmuramoyl-(N-acetylglucosamine)-L-alanyl-gamma-D-glutamyl-L-lysyl-D-alanyl-D-alanine + UDP (R05662, EC 2.4.1.227). Catalysed by UDP-N-acetylglucosamine--N-acetylmuramyl-(pentapeptide) pyrophosphoryl-undecaprenol N-acetylglucosamine transferase: murG (LF296_00740).
  UDP-N-acetylmuramoyl-L-alanyl-D-glutamate => UDP-N-acetylmuramoyl-L-alanyl-gamma-D-glutamyl-meso-2,6-diaminopimelate. ATP + UDP-N-acetylmuramoyl-L-alanyl-D-glutamate + meso-2,6-Diaminoheptanedioate <=> ADP + Orthophosphate + UDP-N-acetylmuramoyl-L-alanyl-gamma-D-glutamyl-meso-2,6-diaminopimelate (R02788, EC 6.3.2.13). Catalysed by UDP-N-acetylmuramoyl-L-alanyl-D-glutamate--2,6-diaminopimelate ligase: LF296_01375.
  UDP-N-acetylmuramoyl-L-alanyl-gamma-D-glutamyl-meso-2,6-diaminopimelate + D-Alanyl-D-alanine => UDP-N-acetylmuramoyl-L-alanyl-D-glutamyl-6-carboxy-L-lysyl-D-alanyl-D-alanine. ATP + UDP-N-acetylmuramoyl-L-alanyl-gamma-D-glutamyl-meso-2,6-diaminopimelate + D-Alanyl-D-alanine <=> ADP + Orthophosphate + UDP-N-acetylmuramoyl-L-alanyl-D-glutamyl-6-carboxy-L-lysyl-D-alanyl-D-alanine (R04617, EC 6.3.2.10). Catalysed by UDP-N-acetylmuramoyl-tripeptide--D-alanyl-D-alanine ligase: murF.
  UDP-N-acetylmuramoyl-L-alanyl-D-glutamyl-6-carboxy-L-lysyl-D-alanyl-D-alanine + di-trans,poly-cis-Undecaprenyl phosphate => Undecaprenyl-diphospho-N-acetylmuramoyl-L-alanyl-D-glutamyl-meso-2,6-diaminopimeloyl-D-alanyl-D-alanine. UDP-N-acetylmuramoyl-L-alanyl-D-glutamyl-6-carboxy-L-lysyl-D-alanyl-D-alanine + di-trans,poly-cis-Undecaprenyl phosphate <=> UMP + Undecaprenyl-diphospho-N-acetylmuramoyl-L-alanyl-D-glutamyl-meso-2,6-diaminopimeloyl-D-alanyl-D-alanine (R05630, EC 2.7.8.13). Catalysed by phospho-N-acetylmuramoyl-pentapeptide-transferase: mraY.
  Undecaprenyl-diphospho-N-acetylmuramoyl-L-alanyl-D-glutamyl-meso-2,6-diaminopimeloyl-D-alanyl-D-alanine => Undecaprenyl-diphospho-N-acetylmuramoyl-(N-acetylglucosamine)-L-alanyl-D-glutamyl-meso-2,6-diaminopimeloyl-D-alanyl-D-alanine. Undecaprenyl-diphospho-N-acetylmuramoyl-L-alanyl-D-glutamyl-meso-2,6-diaminopimeloyl-D-alanyl-D-alanine + UDP-N-acetyl-alpha-D-glucosamine <=> Undecaprenyl-diphospho-N-acetylmuramoyl-(N-acetylglucosamine)-L-alanyl-D-glutamyl-meso-2,6-diaminopimeloyl-D-alanyl-D-alanine + UDP (R05032, EC 2.4.1.227). Catalysed by UDP-N-acetylglucosamine--N-acetylmuramyl-(pentapeptide) pyrophosphoryl-undecaprenol N-acetylglucosamine transferase: murG.
  UDP-N-acetyl-3-(1-carboxyvinyl)-D-glucosamine => UDP-N-acetylmuramate. UDP-N-acetylmuramate + NADP+ <=> UDP-N-acetyl-3-(1-carboxyvinyl)-D-glucosamine + NADPH + H+ (R03192, EC 1.3.1.98). Catalysed by UDP-N-acetylmuramate dehydrogenase: murB.
  D-Alanine <=> D-Alanyl-D-alanine. ATP + 2 D-Alanine <=> ADP + Orthophosphate + D-Alanyl-D-alanine (R01150, EC 6.3.2.4). Catalysed by D-alanine-D-alanine ligase: ddlA (LF296_00685), LF296_00750.
  trans,trans-Farnesyl diphosphate => di-trans,poly-cis-Undecaprenyl diphosphate. trans,trans-Farnesyl diphosphate + 8 Isopentenyl diphosphate <=> di-trans,poly-cis-Undecaprenyl diphosphate + 8 Diphosphate (R06447, EC 2.5.1.31). Catalysed by undecaprenyl diphosphate synthase: uppS (LF296_08140).
  di-trans,poly-cis-Undecaprenyl diphosphate => di-trans,poly-cis-Undecaprenyl phosphate. di-trans,poly-cis-Undecaprenyl diphosphate + H2O <=> di-trans,poly-cis-Undecaprenyl phosphate + Orthophosphate (R05627, EC 3.6.1.27). Catalysed by undecaprenyl-diphosphatase: LF296_03695, LF296_07050; undecaprenyl-diphosphatase: LF296_05485, LF296_14765, LF296_15780.

Other genes on the map:
  mtgA (LF296_13830): monofunctional biosynthetic peptidoglycan transglycosylase [K03814; EC 2.4.99.28]
  ponA (LF296_01395): penicillin-binding protein PBP1a [K05366; EC 2.4.99.28, 3.4.16.4]
  mrcB (LF296_10000): penicillin-binding protein 1B [K05365; EC 2.4.99.28, 3.4.16.4]
  ftsW (LF296_17155): putative lipid II flippase FtsW [K03588; EC 2.4.99.28]
  rodA (LF296_10310): rod shape-determining protein RodA [K05837; EC 2.4.99.28]
  mrdA (LF296_13500): penicillin-binding protein 2 [K05515; EC 3.4.16.4]
  dacC (LF296_11915): D-alanyl-D-alanine carboxypeptidase PBP5/6 [K07258; EC 3.4.16.4]
  LF296_13765: D-alanyl-D-alanine carboxypeptidase PBP6B [K07258; EC 3.4.16.4]
